Organism: Agathobacter rectalis ATCC 33656, genome GCF_000020605.1 (Clostridia); 7 of 10 orthologous groups of one pathway present.

- ThrA, Homoserine dehydrogenase (COG0460; EC 1.1.1.3): EUBREC_RS03245 (WP_012741626.1, 396 aa)
  (1) L-homoserine + NAD(+) = L-aspartate 4-semialdehyde + NADH + H(+). (2) L-homoserine + NADP(+) = L-aspartate 4-semialdehyde + NADPH + H(+)
- MetA, Homoserine O-succinyltransferase (COG1897; EC 2.3.1.46): EUBREC_RS10000 (WP_012743052.1, 310 aa)
  L-homoserine + succinyl-CoA = O-succinyl-L-homoserine + CoA
- MET17, O-acetylhomoserine sulfhydrylase (COG2873; EC 2.5.1.49): EUBREC_RS03975 (WP_012741766.1, 410 aa), EUBREC_RS04035 (WP_012741778.1, 428 aa), EUBREC_RS06415 (WP_012742296.1, 436 aa)
  O-acetyl-L-homoserine + methanethiol = L-methionine + acetate + H(+)
- MetE, Methionine synthase II (cobalamin-independent) (COG0620; EC 2.1.1.14): EUBREC_RS05415 (WP_012742073.1, 371 aa)
  5-methyltetrahydropteroyltri-L-glutamate + L-homocysteine = tetrahydropteroyltri-L-glutamate + L-methionine
- MetH1, Methionine synthase I (cobalamin-dependent), methyltransferase domain (COG0646; EC 2.1.1.13): EUBREC_RS06385 (WP_012742294.1, 816 aa)
  (6S)-5-methyl-5,6,7,8-tetrahydrofolate + L-homocysteine = (6S)-5,6,7,8-tetrahydrofolate + L-methionine
- MetH2, Methionine synthase I, cobalamin-binding domain (COG1410; EC 2.1.1.13): EUBREC_RS06385 (WP_012742294.1, 816 aa)
  (6S)-5-methyl-5,6,7,8-tetrahydrofolate + L-homocysteine = (6S)-5,6,7,8-tetrahydrofolate + L-methionine
- MetK, S-adenosylmethionine synthetase (COG0192; EC 2.5.1.6): EUBREC_RS02105 (WP_012741371.1, 393 aa)
  L-methionine + ATP + H2O = S-adenosyl-L-methionine + phosphate + diphosphate
Not found in this genome: MetC (COG0626), MET2 (COG2021), MetK2 (COG1812)

Pathway or system: Methionine biosynthesis.
